Organism: Microbispora catharanthi. Proteins placed by automatic annotation (unreviewed entries).

Other members. Genes: efp (FH610_012255, A0A5N6BYH7)

Pathway: polypeptide chain elongation (protein biosynthesis) in Microbispora catharanthi.
